Organism: Ancylobacter pratisalsi DSM 102029, genome GCF_010669125.1 (Alphaproteobacteria); 2 of 5 orthologous groups of one pathway present.

- GcvT, Glycine cleavage system protein T (aminomethyltransferase) (COG0404; EC 2.1.2.10): G3A50_RS06200 (WP_163074445.1, 1011 aa), G3A50_RS15335 (WP_163076075.1, 990 aa)
  N(6)-[(R)-S(8)-aminomethyldihydrolipoyl]-L-lysyl-[protein] + (6S)-5,6,7,8-tetrahydrofolate = N(6)-[(R)-dihydrolipoyl]-L-lysyl-[protein] + (6R)-5,10-methylene-5,6,7,8-tetrahydrofolate + NH4(+)
- Lpd, Dihydrolipoyl dehydrogenase (COG1249; EC 1.8.1.4): G3A50_RS03365 (WP_163073943.1, 468 aa), G3A50_RS07140 (WP_163074600.1, 408 aa), G3A50_RS11465 (WP_163075402.1, 464 aa), G3A50_RS15000 (WP_163076018.1, 466 aa), G3A50_RS15315 (WP_163076071.1, 464 aa), G3A50_RS19865 (WP_163076852.1, 472 aa)
  N(6)-[(R)-dihydrolipoyl]-L-lysyl-[protein] + NAD(+) = N(6)-[(R)-lipoyl]-L-lysyl-[protein] + NADH + H(+)
Not found in this genome: GcvP1 (COG0403), GcvP2 (COG1003), GcvH (COG0509)

Pathway or system: Glycine cleavage.
